A KEGG organism pathway
Organism: Maribacter hydrothermalis (Prokaryotes > Bacteria > Bacteroidota > Maribacter)
Projected from a reference pathway through KEGG orthologs, so not all of it need apply to this organism.

Reaction sequence 1:
(1) 5-Phospho-alpha-D-ribose 1-diphosphate <=> 1-(5-Phospho-D-ribosyl)-ATP. 1-(5-Phospho-D-ribosyl)-ATP + Diphosphate <=> ATP + 5-Phospho-alpha-D-ribose 1-diphosphate (R01071, EC 2.4.2.17). Catalysed by ATP phosphoribosyltransferase: BTR34_16925.
(2) 1-(5-Phospho-D-ribosyl)-ATP => Phosphoribosyl-AMP. 1-(5-Phospho-D-ribosyl)-ATP + H2O <=> Phosphoribosyl-AMP + Diphosphate (R04035, EC 3.6.1.31). Catalysed by phosphoribosyl-AMP cyclohydrolase / phosphoribosyl-ATP pyrophosphohydrolase: BTR34_16975.
(3) Phosphoribosyl-AMP => 5-(5-Phospho-D-ribosylaminoformimino)-1-(5-phosphoribosyl)-imidazole-4-carboxamide. Phosphoribosyl-AMP + H2O <=> 5-(5-Phospho-D-ribosylaminoformimino)-1-(5-phosphoribosyl)-imidazole-4-carboxamide (R04037, EC 3.5.4.19). Catalysed by phosphoribosyl-AMP cyclohydrolase / phosphoribosyl-ATP pyrophosphohydrolase: BTR34_16975.
(4) 5-(5-Phospho-D-ribosylaminoformimino)-1-(5-phosphoribosyl)-imidazole-4-carboxamide <=> N-(5'-Phospho-D-1'-ribulosylformimino)-5-amino-1-(5''-phospho-D-ribosyl)-4-imidazolecarboxamide (R04640, EC 5.3.1.16). Catalysed by phosphoribosylformimino-5-aminoimidazole carboxamide ribotide isomerase: BTR34_16955.
(5) N-(5'-Phospho-D-1'-ribulosylformimino)-5-amino-1-(5''-phospho-D-ribosyl)-4-imidazolecarboxamide => D-erythro-1-(Imidazol-4-yl)glycerol 3-phosphate. N-(5'-Phospho-D-1'-ribulosylformimino)-5-amino-1-(5''-phospho-D-ribosyl)-4-imidazolecarboxamide + L-Glutamine <=> D-erythro-1-(Imidazol-4-yl)glycerol 3-phosphate + 1-(5'-Phosphoribosyl)-5-amino-4-imidazolecarboxamide + L-Glutamate (R04558, EC 4.3.2.10). Catalysed by imidazole glycerol-phosphate synthase subunit HisF: BTR34_16965; imidazole glycerol-phosphate synthase subunit HisH: BTR34_16945.
(6) D-erythro-1-(Imidazol-4-yl)glycerol 3-phosphate => 3-(Imidazol-4-yl)-2-oxopropyl phosphate. D-erythro-1-(Imidazol-4-yl)glycerol 3-phosphate <=> 3-(Imidazol-4-yl)-2-oxopropyl phosphate + H2O (R03457, EC 4.2.1.19). Catalysed by imidazoleglycerol-phosphate dehydratase / histidinol-phosphatase: BTR34_16940.
(7) 3-(Imidazol-4-yl)-2-oxopropyl phosphate <=> L-Histidinol phosphate. L-Histidinol phosphate + 2-Oxoglutarate <=> 3-(Imidazol-4-yl)-2-oxopropyl phosphate + L-Glutamate (R03243, EC 2.6.1.9). Catalysed by histidinol-phosphate aminotransferase: BTR34_15665, BTR34_05515, BTR34_16935.
(8) L-Histidinol phosphate => L-Histidinol. L-Histidinol phosphate + H2O <=> L-Histidinol + Orthophosphate (R03013, EC 3.1.3.15). Catalysed by imidazoleglycerol-phosphate dehydratase / histidinol-phosphatase: BTR34_16940.
(9) L-Histidinol => L-Histidinal. L-Histidinol + NAD+ <=> L-Histidinal + NADH + H+ (R03012, EC 1.1.1.23). Catalysed by histidinol dehydrogenase: BTR34_16930.
(10) L-Histidinal => L-Histidine. L-Histidinal + H2O + NAD+ <=> L-Histidine + NADH + H+ (R01163, EC 1.1.1.23). Catalysed by histidinol dehydrogenase: BTR34_16930.

Reaction sequence 2 (genes listed for only part of it):
(1) L-Histidine => Urocanate. L-Histidine <=> Urocanate + Ammonia (R01168, EC 4.3.1.3). Catalysed by histidine ammonia-lyase: BTR34_10535.
(2) Urocanate => 4-Imidazolone-5-propanoate. 4-Imidazolone-5-propanoate <=> Urocanate + H2O (R02914, EC 4.2.1.49). Catalysed by urocanate hydratase: BTR34_10525.
(3) 4-Imidazolone-5-propanoate => N-Formimino-L-glutamate. 4-Imidazolone-5-propanoate + H2O <=> N-Formimino-L-glutamate (R02288, EC 3.5.2.7). Catalysed by imidazolonepropionase: BTR34_10530.
(4) N-Formimino-L-glutamate => N-Formyl-L-glutamate. Reaction R02286. No gene is listed for this step.
(5) N-Formyl-L-glutamate => L-Glutamate. Reaction R00525. No gene is listed for this step.
Alternative to steps 4-5: N-Formimino-L-glutamate => L-Glutamate. N-Formimino-L-glutamate + H2O <=> L-Glutamate + Formamide (R02285, EC 3.5.3.8). Catalysed by formiminoglutamase: BTR34_10520.

Further reactions:
L-Histidine => Hercynine. L-Histidine + 3 S-Adenosyl-L-methionine + H+ <=> Hercynine + 3 S-Adenosyl-L-homocysteine (R01169, EC 2.1.1.44). Catalysed by L-histidine Nalpha-methyltransferase: BTR34_04565.

This pathway is Histidine metabolism - Maribacter hydrothermalis.
KEGG pathway mart00340
Class: Metabolism > Amino acid metabolism

Modules complete in this genome:
Histidine biosynthesis, PRPP => histidine (M00026)
Histidine degradation, histidine => N-formiminoglutamate => glutamate (M00045)
